Organism: Eragrostis curvula
Source: MapMan bin assignment (PLAZA 5.0)

Genes assigned to this bin (3):
- EJB05_18721
- EJB05_35841
- EJB05_18734

MapMan bin: Protein homeostasis > proteolysis > metallopeptidase activities > FtsH endopeptidase activities > FtsH mitochondrial protease complexes > FtsH3/10 matrix-AAA protease heterodimers > component Fts3/10
Identifier: 19.4.5.8.1.2.1
Parent bin: Protein homeostasis > proteolysis > metallopeptidase activities > FtsH endopeptidase activities > FtsH mitochondrial protease complexes > FtsH3/10 matrix-AAA protease heterodimers
